EMBL GEMs Nocardia jejuensis NBRC 103114: Amino acids and related molecules
Organism: Nocardia jejuensis NBRC 103114
8 reactions and 6 genes.
The model file names no subsystems; reactions are grouped by the subsystem or pathway that their identifiers have in BiGG, VMH, KEGG or MetaCyc, so a group may be only a fragment of its pathway.

reaction | equation | compartment | EC | gene rule | PMID
APATi: Tetrahydrodipicolinate acetyltransferase | Acetyl-CoA + H2O + 2,3,4,5-Tetrahydrodipicolinate -> Coenzyme A + N Acetyl L 2 amino 6 oxopimelate | cytosol | 2.3.1.-, 2.3.1.89 | WP_067691986.1 | -
APTA1i: Acetyl L L diaminopimelate aminotransferase | L-Glutamate + N Acetyl L 2 amino 6 oxopimelate -> 2-Oxoglutarate + N6 Acetyl LL 2 6 diaminopimelate | cytosol | - | WP_084477883.1 | -
ADPDA: N6 acetyl LL 2 6 diaminoheptanedioate amidohydrolase | H2O + N6 Acetyl LL 2 6 diaminopimelate <-> LL-2,6-Diaminoheptanedioate + Acetate | cytosol | - | WP_067701635.1 | -
DHAD3: Dihydroxy acid dehydratase  2 3 dihydroxy 3 methylpentanoate | (R)-2,3-Dihydroxy-3-methylpentanoate -> H2O + R 2 Oxo 3 methylpentanoate | cytosol | - | - | -
ILEDHr: Isoleucine dehydrogenase | H2O + L-Isoleucine + Nicotinamide adenine dinucleotide <-> H+ + Nicotinamide adenine dinucleotide - reduced + Ammonium + R 2 Oxo 3 methylpentanoate | cytosol | 1.4.1.20, 1.4.1.9 | WP_067699422.1 | -
IZPN_1: Imidazolonepropionase | H2O + 4-Imidazolone-5-propanoate -> N-Formimidoyl-L-glutamate | cytosol | 3.5.2, 3.5.2.7 | WP_067703004.1 | -
METSR_R1: L methionine R oxide reductase  trdrd | Reduced thioredoxin + L methionine R oxide -> H2O + L-Methionine + Oxidized thioredoxin | cytosol | - | WP_067693466.1 | -
METSR_R2: L methionine R oxide  H2O2 | Hydrogen peroxide + L-Methionine -> H2O + L methionine R oxide | cytosol | - | WP_067693466.1 | -